MapMan bin: RNA biosynthesis > RNA polymerase II-dependent transcription > transcription co-activation > TFIId complex > component TAF2
Species: Chenopodium quinoa
Database: MapMan bin assignment (PLAZA 5.0)
Identifier: 15.3.4.2.3
Parent bin: RNA biosynthesis > RNA polymerase II-dependent transcription > transcription co-activation > TFIId complex

Genes assigned to this bin (2):
- LOC110726106 (transcription initiation factor TFIID subunit 2-like)
- AUR62032188
